XMP biosynthesis via de novo pathway in Oleispira antarctica RB-8

Class: Purine metabolism. Proteins placed by automatic annotation (unreviewed entries).

Sub-pathway: XMP from IMP
Step 1 of 1: IMP dehydrogenase (EC 1.1.1.205). Genes: guaB (OLEAN_C28890, R4YQ72)
  IMP + NAD(+) + H2O = XMP + NADH + H(+) [RHEA:11708]
